A KEGG organism pathway
Organism: Kribbella qitaiheensis (Prokaryotes > Bacteria > Actinomycetota > Kribbella)
Projected from a reference pathway through KEGG orthologs, so not all of it need apply to this organism.

## Reactions
* OPC8-CoA => trans-2-Enoyl-OPC8-CoA. OPC8-CoA + FAD <=> trans-2-Enoyl-OPC8-CoA + FADH2 (R07888, EC 1.3.3.6). Catalysed by acyl-CoA oxidase: F1D05_17220.
* 3-Oxo-OPC8-CoA => OPC6-CoA. OPC6-CoA + Acetyl-CoA <=> CoA + 3-Oxo-OPC8-CoA (R07891, EC 2.3.1.16). Catalysed by acetyl-CoA acyltransferase: F1D05_36930.
* OPC6-CoA => trans-2-Enoyl-OPC6-CoA. OPC6-CoA + FAD <=> trans-2-Enoyl-OPC6-CoA + FADH2 (R07892, EC 1.3.3.6). Catalysed by acyl-CoA oxidase: F1D05_17220.
* 3-Oxo-OPC6-CoA => OPC4-CoA. OPC4-CoA + Acetyl-CoA <=> CoA + 3-Oxo-OPC6-CoA (R07895, EC 2.3.1.16). Catalysed by acetyl-CoA acyltransferase: F1D05_36930.
* OPC4-CoA => trans-2-Enoyl-OPC4-CoA. OPC4-CoA + FAD <=> trans-2-Enoyl-OPC4-CoA + FADH2 (R07896, EC 1.3.3.6). Catalysed by acyl-CoA oxidase: F1D05_17220.
* 3-Oxo-OPC4-CoA => (+)-7-Isojasmonic acid CoA. (+)-7-Isojasmonic acid CoA + Acetyl-CoA <=> CoA + 3-Oxo-OPC4-CoA (R07899, EC 2.3.1.16). Catalysed by acetyl-CoA acyltransferase: F1D05_36930.

The pathway described above: alpha-Linolenic acid metabolism - Kribbella qitaiheensis
KEGG pathway kqi00592
Class: Metabolism > Lipid metabolism
